MapMan bin: Cell wall organisation > cutin and suberin > cuticular lipid formation > acyl-reduction pathway > fatty acyl CoA reductase
Species: Zoysia japonica ssp. nagirizaki
Database: MapMan bin assignment (PLAZA 5.0)
Identifier: 21.9.1.6.1
Parent bin: Cell wall organisation > cutin and suberin > cuticular lipid formation > acyl-reduction pathway

Genes assigned to this bin (4):
Zjn_sc00078.1.g03130.1.sm.mk, Zjn_sc00182.1.g00210.1.am.mk, Zjn_sc00078.1.g03120.1.sm.mkhc, Zjn_sc00341.1.g00010.1.am.mk
